allantoin degradation to ureidoglycolate I (urea producing)

Organism: Zea mays CML69
Source: MaizeGDB_E2P2_CML69 E2P2 pathway table (computationally predicted pathway/genome database)

Steps:
1. (S)-(+)-allantoin + H2O => H+ + allantoate (EC 3.5.2.5; ALLANTOINASE-RXN)
   enzyme: allantoinase, encoded by Zm00020ab441350
2. H2O + allantoate => (S)-ureidoglycolate + urea (EC 3.5.3.4; ALLANTOICASE-RXN)
   no enzyme is linked to this step in the database

Genes (1): Zm00020ab441350

Identifier: PWY-5697
Pathway class: Allantoin Degradation
Evidence in the reference record: computational

Summary (from the reference record of this pathway):
Many organisms that degrade (S)-(+)-allantoin do so with the concomitant production of urea. There are two steps in which urea can form during allantoin degradation, and the first of them is the conversion of allantoate to (S)-ureidoglycolate (other organisms can perform this conversion with production of ammonia, see allantoin degradation to ureidoglycolate II (ammonia producing)). The enzyme responsible for this reaction is allantoicase, also known as allantoate amidinohydrolase. The urea that is formed is usually broken down to ammonia, either directly, by the enzyme urease, or in two steps, via the intermediate urea-1-carboxylate (see Urea Degradation).
